# Pcnx3
Organism: Rattus norvegicus (translated from human by orthology)
Evidence: text mining, prediction, high-throughput screens or automatic expansion of pathway diagrams; not curated as such by hand
Identifier: D3ZSQ1

Text-mined or predicted regulation:
- Transcription factors without a cited paper, each regulates transcription of Pcnx3: A0A8I5ZMQ8 [HOCOMOCO, JASPAR, PAZAR, DoRothEA confidence C]; A6IHU9, Egr1, Esr1, Ets1, Fos, Hnf4a, Tfap2c, Zfp263 [PAZAR, DoRothEA confidence D]; E2f4 [ARACNe-GTEx, PAZAR, DoRothEA confidence D]; Irf3, Nr2c2, Srebf2 [ReMap, DoRothEA confidence D]